1-deoxy-D-xylulose 5-phosphate biosynthesis in Rheinheimera nanhaiensis E407-8

Class: Metabolic intermediate biosynthesis. Proteins placed by automatic annotation (unreviewed entries).

Sub-pathway: 1-deoxy-D-xylulose 5-phosphate from D-glyceraldehyde 3-phosphate and pyruvate
Step 1 of 1: 1-deoxy-D-xylulose-5-phosphate synthase (EC 2.2.1.7). Genes: dxs (RNAN_3536, I1E2I3)
  D-glyceraldehyde 3-phosphate + pyruvate + H(+) = 1-deoxy-D-xylulose 5-phosphate + CO2 [RHEA:12605]
